G1 phase

Organism: Gossypium raimondii
Source: Plant Reactome R-GRA-9640760

Inferred computationally, by protein orthology, from the curated rice pathway; names of forms and residue numbers follow that pathway's proteins.

Parent pathway: Mitosis

Steps (the source gives no order; links and order are inferred where one step's product is used by another):

1. Activation of CDK-activating kinase
Equation: Homologues of CAK + LOC105761033 → CAK:CycH-1
Location: nucleoplasm
Where:
  Homologues of CAK = any of LOC105798645, LOC105800070
  CAK:CycH-1 = complex of Homologues of CAK, LOC105761033
Next: step 3

2. Formation of partially active CDKA:CycD complex
Equation: Homologues of CDKA-1 + CycD → CDKA:CycD
Location: nucleoplasm
Where:
  Homologues of CDKA-1 = any of LOC105773253, B456_013G127400, LOC105788149
  CycD = any of LOC105794691, Homologues of CycD3-2, Homologues of CycD4-1
  Homologues of CycD3-2 = any of LOC105777820, B456_002G133500, LOC105779842, LOC105763386, LOC105787648, LOC105795225, LOC105797312, LOC105783726, LOC105770145
  Homologues of CycD4-1 = any of LOC105763550, LOC105804156, LOC105774639, LOC105802262, LOC105770788
  CDKA:CycD = complex of Homologues of CDKA-1, CycD
Next: step 3, step 4

3. Formation of active Phospho-CDKA:CycD complex
Equation: CDKA:CycD + ATP → Phospho-CDKA:CycD + ADP
Location: nucleoplasm
Enzyme or catalyst: CAK:CycH-1, cyclin-dependent protein serine/threonine kinase activity (EC 2.7.11.22)
Where:
  Phospho-CDKA:CycD = complex of CycD, Homologues of Phospho-CDKA-1
  Homologues of Phospho-CDKA-1 = any of phospho-B456_010G124800 (LOC105773253), phospho-B456_013G127400, phospho-B456_001G000900 (LOC105788149)
  phospho-B456_010G124800 (LOC105773253): with phosphorylated residue
  phospho-B456_013G127400: with phosphorylated residue
  phospho-B456_001G000900 (LOC105788149): with phosphorylated residue

4. Inactivation of CDKA:CycD complex by binding of CDK inhibitors
Equation: LOC105792348 + CDKA:CycD → CDKA:CycD:KRP
Location: nucleoplasm
Where:
  CDKA:CycD:KRP = complex of LOC105792348, CDKA:CycD

Participating genes (22): B456_002G133500, B456_013G127400, LOC105761033, LOC105763386, LOC105763550, LOC105770145, LOC105770788, LOC105773253, LOC105774639, LOC105777820, LOC105779842, LOC105783726, LOC105787648, LOC105788149, LOC105792348, LOC105794691, LOC105795225, LOC105797312, LOC105798645, LOC105800070, LOC105802262, LOC105804156